DNA replication - Pseudoalteromonas arctica
KEGG pathway part03030
Organism: Pseudoalteromonas arctica (Prokaryotes > Bacteria > other Gammaproteobacteria > Pseudoalteromonas)
Derived from the reference map by orthology, which does not show that the pathway is active here.
Class: Genetic Information Processing > Replication and repair

Genes
* dnaQ (PARC_a2123): DNA polymerase III subunit epsilon [K02342; EC 2.7.7.7]
* dnaQ (PARC_a1288): DNA polymerase III subunit epsilon [K02342; EC 2.7.7.7]
* dnaQ (PARC_a3189): DNA polymerase III subunit epsilon [K02342; EC 2.7.7.7]
* dnaQ (PARC_a2597): DNA polymerase III subunit epsilon [K02342; EC 2.7.7.7]
* dnaE (PARC_a1264): DNA polymerase III subunit alpha [K02337; EC 2.7.7.7]
* dnaX (PARC_a1448): DNA polymerase III subunit gamma/tau [K02343; EC 2.7.7.7]
* holB (PARC_a2422): DNA polymerase III subunit delta' [K02341; EC 2.7.7.7]
* holA (PARC_a2701): DNA polymerase III subunit delta [K02340; EC 2.7.7.7]
* holC (PARC_a3239): DNA polymerase III subunit chi [K02339; EC 2.7.7.7]
* dnaN (PARC_a0002): DNA polymerase III subunit beta [K02338; EC 2.7.7.7]
* dnaB (PARC_a3259): replicative DNA helicase [K02314; EC 5.6.2.3]
* dnaG (PARC_a3545): DNA primase [K02316; EC 2.7.7.101]
* ssb (PARC_a0436): single-strand DNA-binding protein [K03111]
* PARC_a1540: hypothetical protein [K03111]
* rnhA (PARC_a2598): ribonuclease HI [K03469; EC 3.1.26.4]
* rnhB (PARC_a1263): ribonuclease HII [K03470; EC 3.1.26.4]
* polA (PARC_a0377): DNA polymerase I [K02335; EC 2.7.7.7]
* ligA (PARC_a2622): DNA ligase (NAD+) [K01972; EC 6.5.1.2]
